Oxidative phosphorylation in Oryza sativa Indica Group

Class: Energy metabolism. Proteins placed by automatic annotation (unreviewed entries).

Member: cytochrome-c oxidase (EC 7.1.1.9). Genes: cox1 (Q2F958)
  4 Fe(II)-[cytochrome c] + O2 + 8 H(+)(in) = 4 Fe(III)-[cytochrome c] + 2 H2O + 4 H(+)(out) [RHEA:11436]
Other members. Genes: cox1 (H5ZX67)
